A KEGG organism pathway
Organism: Corynebacterium guangdongense (Prokaryotes > Bacteria > Actinomycetota > Corynebacterium)
Genes are placed on KEGG's reference pathway by orthology. The organism may not use every step.

Reaction sequence 1
Step 1: Catechol => cis,cis-Muconate. Catechol + Oxygen <=> cis,cis-Muconate (R00817, EC 1.13.11.1). Catalysed by catechol 1,2-dioxygenase: clcA (CGUA_10455).
Step 2: cis,cis-Muconate <=> (S)-5-Oxo-2,5-dihydrofuran-2-acetate (R06989, EC 5.5.1.1). Catalysed by muconate cycloisomerase: catB2 (CGUA_10450).
Step 3: (S)-5-Oxo-2,5-dihydrofuran-2-acetate <=> 2-Oxo-2,3-dihydrofuran-5-acetate (R06990, EC 5.3.3.4). Catalysed by muconolactone D-isomerase: catC (CGUA_10445).
Step 4: 2-Oxo-2,3-dihydrofuran-5-acetate => 3-Oxoadipate. 2-Oxo-2,3-dihydrofuran-5-acetate + H2O <=> 3-Oxoadipate (R02991, EC 3.1.1.24). Catalysed by 3-oxoadipate enol-lactonase: catD2 (CGUA_10340).

Further reactions
* Cyclohexane-1-carbonyl-CoA => Cyclohex-1-ene-1-carbonyl-CoA. Cyclohexane-1-carbonyl-CoA + Acceptor <=> Cyclohex-1-ene-1-carbonyl-CoA + Reduced acceptor (R05619, EC 1.3.-.-). Catalysed by cyclohexanecarboxyl-CoA dehydrogenase: acrC (CGUA_01790).
* 2-Hydroxycyclohexane-1-carbonyl-CoA => 2-Oxocyclohexane-1-carbonyl-CoA. 2-Hydroxycyclohexane-1-carbonyl-CoA + NAD+ <=> 2-Oxocyclohexane-1-carbonyl-CoA + NADH + H+ (R05582, EC 1.1.1.-). Catalysed by 2-hydroxycyclohexanecarboxyl-CoA dehydrogenase: fabG4 (CGUA_01795), fabG5 (CGUA_01820).
* Cyclohexane-1-carboxylate => trans-4-Hydroxycyclohexanecarboxylate. Cyclohexane-1-carboxylate + 2 Reduced ferredoxin + Oxygen + 2 H+ <=> trans-4-Hydroxycyclohexanecarboxylate + 2 Oxidized ferredoxin + H2O (R13327, EC 1.14.15.40). Catalysed by 3-phenylpropionate/trans-cinnamate dioxygenase ferredoxin reductase component: thcD1 (CGUA_00450), andAa (CGUA_06565), thcD2 (CGUA_10385); ferredoxin, 2Fe-2S: thcC1 (CGUA_00445), thcC2 (CGUA_10380); cyclohexane-1-carboxylate 4-trans-hydroxylase: vdh (CGUA_00455).
* trans-4-Hydroxycyclohexanecarboxylate => 4-Oxocyclohexanecarboxylate. trans-4-Hydroxycyclohexanecarboxylate + NAD+ <=> 4-Oxocyclohexanecarboxylate + NADH + H+ (R04307, EC 1.1.1.226). Catalysed by trans-4-hydroxycyclohexanecarboxylate dehydrogenase: fabG1 (CGUA_00480).
* 4-Oxocyclohexanecarboxylate => 4-Oxocyclohex-2-ene-1-carboxylate. 4-Oxocyclohexanecarboxylate + Oxygen <=> 4-Oxocyclohex-2-ene-1-carboxylate + Hydrogen peroxide (R13285, EC 1.17.3.5). Catalysed by 4-oxocyclohexanecarboxylate 2-dehydrogenase: kstD (CGUA_00475).
* 4-Oxocyclohex-2-ene-1-carboxylate <=> 4-Oxocyclohex-2,5-dienecarboxylate (R13325). Catalysed by 4-oxocyclohex-2-ene-1-carboxylate desaturase: ksdD (CGUA_00460).
* Catechol => 2-Hydroxymuconate semialdehyde. Catechol + Oxygen <=> 2-Hydroxymuconate semialdehyde (R00816, EC 1.13.11.2). Catalysed by catechol 2,3-dioxygenase: catE (CGUA_00120).
* Benzene-1,2,4-triol => 3-Hydroxy-cis,cis-muconate. Benzene-1,2,4-triol + Oxygen <=> 3-Hydroxy-cis,cis-muconate (R04061, EC 1.13.11.37). Catalysed by hydroxyquinol 1,2-dioxygenase: npcC1 (CGUA_01855), npcC2 (CGUA_02780).
* 2-Maleylacetate => 3-Oxoadipate. 3-Oxoadipate + NAD+ <=> 2-Maleylacetate + NADH + H+ (R02988, EC 1.3.1.32). Catalysed by maleylacetate reductase: tfdF1 (CGUA_01860), tfdF2 (CGUA_02775).
* 2-Maleylacetate => 3-Oxoadipate. 3-Oxoadipate + NADP+ <=> 2-Maleylacetate + NADPH + H+ (R02989, EC 1.3.1.32). Catalysed by maleylacetate reductase: tfdF1, tfdF2.
* 3,4-Dihydroxybenzoate => 3-Carboxy-cis,cis-muconate. 3,4-Dihydroxybenzoate + Oxygen <=> 3-Carboxy-cis,cis-muconate (R01631, EC 1.13.11.3). Catalysed by protocatechuate 3,4-dioxygenase, alpha subunit: pcaG (CGUA_10425); protocatechuate 3,4-dioxygenase, beta subunit: pcaH (CGUA_10430).
* 3-Carboxy-cis,cis-muconate => 2-Carboxy-2,5-dihydro-5-oxofuran-2-acetate. 2-Carboxy-2,5-dihydro-5-oxofuran-2-acetate <=> 3-Carboxy-cis,cis-muconate (R03307, EC 5.5.1.2). Catalysed by 3-carboxy-cis,cis-muconate cycloisomerase: pcaB (CGUA_10420).
* 2-Carboxy-2,5-dihydro-5-oxofuran-2-acetate <=> 2-Oxo-2,3-dihydrofuran-5-acetate. 2-Carboxy-2,5-dihydro-5-oxofuran-2-acetate <=> 2-Oxo-2,3-dihydrofuran-5-acetate + CO2 (R03470, EC 4.1.1.44). Catalysed by 4-carboxymuconolactone decarboxylase: CGUA_02525, CGUA_10415.
* 4-Hydroxybenzoate <=> 3,4-Dihydroxybenzoate. 4-Hydroxybenzoate + Oxygen + NADPH + H+ <=> 3,4-Dihydroxybenzoate + NADP+ + H2O (R01298, EC 1.14.13.2). Catalysed by p-hydroxybenzoate 3-monooxygenase: pobA (CGUA_10410).
* 3-Hydroxypimeloyl-CoA => 3-Oxopimeloyl-CoA. 3-Hydroxypimeloyl-CoA + NAD+ <=> 3-Oxopimeloyl-CoA + NADH + H+ (R05305, EC 1.1.1.35). Catalysed by 3-hydroxyacyl-CoA dehydrogenase: fadN (CGUA_04395).
* Glutaryl-CoA => Crotonoyl-CoA. Glutaryl-CoA + Electron-transferring flavoprotein <=> Crotonoyl-CoA + Reduced electron-transferring flavoprotein + CO2 (R02488, EC 1.3.8.6). Catalysed by glutaryl-CoA dehydrogenase: acdA (CGUA_01815), mmgC1 (CGUA_04390).
* Crotonoyl-CoA => (S)-3-Hydroxybutanoyl-CoA. (S)-3-Hydroxybutanoyl-CoA <=> Crotonoyl-CoA + H2O (R03026, EC 4.2.1.17). Catalysed by enoyl-CoA hydratase: echA2 (CGUA_01825).
* (S)-3-Hydroxybutanoyl-CoA => Acetoacetyl-CoA. (S)-3-Hydroxybutanoyl-CoA + NADP+ <=> Acetoacetyl-CoA + NADPH + H+ (R01976, EC 1.1.1.157). Catalysed by 3-hydroxybutyryl-CoA dehydrogenase: mmgB1 (CGUA_01810), mmgB2 (CGUA_09615).
* Acetoacetyl-CoA => Acetyl-CoA. 2 Acetyl-CoA <=> CoA + Acetoacetyl-CoA (R00238, EC 2.3.1.9). Catalysed by acetyl-CoA C-acetyltransferase: bktB (CGUA_01830), fadI (CGUA_08260), pcaF2 (CGUA_10335).
* 3-Hydroxybenzoate => 2,5-Dihydroxybenzoate. 3-Hydroxybenzoate + Oxygen + NADH + H+ <=> 2,5-Dihydroxybenzoate + NAD+ + H2O (R02589, EC 1.14.13.24). Catalysed by 3-hydroxybenzoate 6-monooxygenase: CGUA_04370.
* 3-Sulfocatechol => 2-Hydroxymuconate. 3-Sulfocatechol + Oxygen + H2O <=> 2-Hydroxymuconate + Sulfite (R07795, EC 1.13.11.2). Catalysed by catechol 2,3-dioxygenase: catE.
* Benzoate => (1R,6S)-1,6-Dihydroxycyclohexa-2,4-diene-1-carboxylate. Benzoate + NADH + H+ + Oxygen <=> (1R,6S)-1,6-Dihydroxycyclohexa-2,4-diene-1-carboxylate + NAD+ (R05621, EC 1.14.12.10). Catalysed by benzoate/toluate 1,2-dioxygenase subunit alpha: cbdA (CGUA_10460); benzoate/toluate 1,2-dioxygenase subunit beta: cbdB (CGUA_10465); benzoate/toluate 1,2-dioxygenase reductase component: benC (CGUA_10470).
* (1R,6S)-1,6-Dihydroxycyclohexa-2,4-diene-1-carboxylate => Catechol. (1R,6S)-1,6-Dihydroxycyclohexa-2,4-diene-1-carboxylate + NAD+ <=> Catechol + NADH + CO2 + H+ (R00813, EC 1.3.1.25). Catalysed by dihydroxycyclohexadiene carboxylate dehydrogenase: fabG9 (CGUA_10475).
* Benzoate => (1R,6S)-1,6-Dihydroxycyclohexa-2,4-diene-1-carboxylate. Benzoate + NADPH + H+ + Oxygen <=> (1R,6S)-1,6-Dihydroxycyclohexa-2,4-diene-1-carboxylate + NADP+ (R05622, EC 1.14.12.10). Catalysed by benzoate/toluate 1,2-dioxygenase subunit alpha: cbdA; benzoate/toluate 1,2-dioxygenase subunit beta: cbdB; benzoate/toluate 1,2-dioxygenase reductase component: benC.
* cis-4-Hydroxycyclohexane-1-carboxylate => 4-Oxocyclohexanecarboxylate. cis-4-Hydroxycyclohexane-1-carboxylate + NAD+ <=> 4-Oxocyclohexanecarboxylate + NADH + H+ (R13283, EC 1.1.1.438). Catalysed by cis-4-hydroxycyclohexanecarboxylate dehydrogenase: fabG2 (CGUA_01550).

The pathway described above: Benzoate degradation - Corynebacterium guangdongense
KEGG pathway cgf00362
Class: Metabolism > Xenobiotics biodegradation and metabolism

Modules complete in this genome
* Benzoate degradation, benzoate => catechol / methylbenzoate => methylcatechol (M00551)
* Catechol ortho-cleavage, catechol => 3-oxoadipate (M00568)
